Organism: Bellilinea caldifistulae. Proteins placed by automatic annotation (unreviewed entries).

Sub-pathway: (S)-lactate from pyruvate
Step 1 of 1: L-lactate dehydrogenase (EC 1.1.1.27). Genes: ldh (AC812_07435, A0A0P6X3J7)
  (S)-lactate + NAD(+) = pyruvate + NADH + H(+) [RHEA:23444]

Pathway: pyruvate fermentation to lactate (fermentation) in Bellilinea caldifistulae.
